Organism: Stenotrophomonas panacihumi. Proteins placed by automatic annotation (unreviewed entries).

Sub-pathway: L-tryptophan from chorismate
Step 1 of 5: anthranilate synthase (EC 4.1.3.27). Genes: trpE (ARC20_11300, A0A0R0A9U1)
  chorismate + L-glutamine = anthranilate + pyruvate + L-glutamate + H(+) [RHEA:21732]
Step 2 of 5: anthranilate phosphoribosyltransferase (EC 2.4.2.18). Genes: trpD (ARC20_11280, A0A0R0AA10)
  N-(5-phospho-beta-D-ribosyl)anthranilate + diphosphate = 5-phospho-alpha-D-ribose 1-diphosphate + anthranilate [RHEA:11768]
Step 3 of 5: phosphoribosylanthranilate isomerase (EC 5.3.1.24). Genes: trpF (ARC20_08245, A0A0R0AU59)
  N-(5-phospho-beta-D-ribosyl)anthranilate = 1-(2-carboxyphenylamino)-1-deoxy-D-ribulose 5-phosphate [RHEA:21540]
Step 4 of 5: indole-3-glycerol-phosphate synthase (EC 4.1.1.48). Genes: trpC (ARC20_11275, A0A0R0A9S0)
  1-(2-carboxyphenylamino)-1-deoxy-D-ribulose 5-phosphate + H(+) = (1S,2R)-1-C-(indol-3-yl)glycerol 3-phosphate + CO2 + H2O [RHEA:23476]
Step 5 of 5: tryptophan synthase (EC 4.2.1.20). Genes: trpB (ARC20_08235, A0A0R0AQC5), trpA (ARC20_08230, A0A0R0ATV3)
  (1S,2R)-1-C-(indol-3-yl)glycerol 3-phosphate + L-serine = D-glyceraldehyde 3-phosphate + L-tryptophan + H2O [RHEA:10532]

Pathway: L-tryptophan biosynthesis (amino-acid biosynthesis) in Stenotrophomonas panacihumi.
